# Protein biosynthesis > organelle machinery > plastidial ribosome > small ribosomal subunit proteome > component psRPS18

Organism: Triticum dicoccoides
Source: MapMan bin assignment (PLAZA 5.0)

Genes assigned to this bin (7):
- TRIDC4AG060320
- TRIDC2BG048350
- TRIDC2AG008320
- TRIDC2AG010250
- TRIDC4AG025900
- TRIDC5AG002230
- TRIDC3BG079180

Identifier: 17.7.2.2.18
Parent bin: Protein biosynthesis > organelle machinery > plastidial ribosome > small ribosomal subunit proteome
